A KEGG organism pathway
Organism: Kaistella antarctica (Prokaryotes > Bacteria > Bacteroidota > Kaistella)
The steps and any description are KEGG's general ones. This genome's genes are matched to them by orthology.
Only part of this genome's gene assignments is listed here.

Reactions
- (R)-Methylmalonyl-CoA <=> Succinyl-CoA (R00833, EC 5.4.99.2). Catalysed by methylmalonyl-CoA mutase: mutB_1 (NCTC13489_00545), mutB_2 (NCTC13489_02278).
- (Z)-But-2-ene-1,2,3-tricarboxylate <=> (2S,3R)-3-Hydroxybutane-1,2,3-tricarboxylate. (2S,3R)-3-Hydroxybutane-1,2,3-tricarboxylate <=> (Z)-But-2-ene-1,2,3-tricarboxylate + H2O (R04425, EC 4.2.1.99). Catalysed by aconitate hydratase A / 2-methylisocitrate dehydratase: acn (NCTC13489_02384).
- (2S,3R)-3-Hydroxybutane-1,2,3-tricarboxylate <=> Succinate. (2S,3R)-3-Hydroxybutane-1,2,3-tricarboxylate <=> Pyruvate + Succinate (R00409, EC 4.1.3.30). Catalysed by isocitrate/methylisocitrate lyase: aceA (NCTC13489_01193).
- Propanoyl-CoA <=> Propionyladenylate. Propionyladenylate + CoA <=> AMP + Propanoyl-CoA (R00926, EC 6.2.1.1, 6.2.1.17). Catalysed by acetyl-CoA synthetase: acsA_1 (NCTC13489_00401); propionyl-CoA synthetase: acsA_2 (NCTC13489_00402).
- Propionyladenylate <=> Propanoate. ATP + Propanoate <=> Diphosphate + Propionyladenylate (R01354, EC 6.2.1.1, 6.2.1.17). Catalysed by acetyl-CoA synthetase: acsA_1; propionyl-CoA synthetase: acsA_2.
- Thiamin diphosphate + 2-Oxobutanoate => 2-(alpha-Hydroxypropyl)thiamine diphosphate. 2-Oxobutanoate + Thiamin diphosphate <=> 2-(alpha-Hydroxypropyl)thiamine diphosphate + CO2 (R10996, EC 1.2.4.4). Catalysed by 2-oxoisovalerate dehydrogenase E1 component: bfmBAB_1 (NCTC13489_00743).
- 2-(alpha-Hydroxypropyl)thiamine diphosphate + Enzyme N6-(lipoyl)lysine <=> Enzyme N6-(S-propyldihydrolipoyl)lysine + Thiamin diphosphate (R10997, EC 1.2.4.4). Catalysed by 2-oxoisovalerate dehydrogenase E1 component: bfmBAB_1.
- Enzyme N6-(dihydrolipoyl)lysine => Enzyme N6-(lipoyl)lysine. Enzyme N6-(dihydrolipoyl)lysine + NAD+ <=> Enzyme N6-(lipoyl)lysine + NADH + H+ (R07618, EC 1.8.1.4). Catalysed by dihydrolipoyl dehydrogenase: pdhD (NCTC13489_00438), NCTC13489_00616.
- Acetyl-CoA => Malonyl-CoA. ATP + Acetyl-CoA + HCO3- <=> ADP + Orthophosphate + Malonyl-CoA (R00742, EC 6.4.1.2). Catalysed by acetyl-CoA carboxylase, biotin carboxylase subunit: accC (NCTC13489_02678); acetyl-CoA carboxylase carboxyl transferase subunit alpha: accA (NCTC13489_02688); acetyl-CoA carboxylase carboxyl transferase subunit beta: accD (NCTC13489_02265); acetyl-CoA carboxylase biotin carboxyl carrier protein: accB (NCTC13489_02677).
- Succinate <=> Succinyl-CoA. ATP + Succinate + CoA <=> ADP + Orthophosphate + Succinyl-CoA (R00405, EC 6.2.1.5). Catalysed by succinyl-CoA synthetase alpha subunit: sucD (NCTC13489_01502); succinyl-CoA synthetase beta subunit: sucC (NCTC13489_02522).
- Methylglyoxal => Hydroxyacetone. Methylglyoxal + NADPH + H+ <=> Hydroxyacetone + NADP+ (R02528, EC 1.1.1.-). Catalysed by NADP-dependent alcohol dehydrogenase: yqhD (NCTC13489_00396).

The pathway described above: Propanoate metabolism - Kaistella antarctica
KEGG pathway cant00640
Class: Metabolism > Carbohydrate metabolism
